ecModel_batch_curated (Yeast-Species-GEMs, ec_Zygosaccharomyces_rouxii_GEM): Gluconeogenesis
Organism: Zygosaccharomyces rouxii
122 reactions and 42 genes.

reaction | equation | compartment | EC | gene rule | PMID
r_0062: 3-methyl-2-oxobutanoate decarboxylase | 3-methyl-2-oxobutanoate + H+ -> CO2 + isobutyraldehyde | cytoplasm | 4.1.1.-, 4.1.1.1, 4.1.1.43, 4.1.1.74 | C5DQ40_ZYGRC or C5DX22_ZYGRC | -
r_0184: aldehyde dehydrogenase (isobutyl alcohol, NADP) | H+ + isobutyraldehyde + NADPH -> isobutanol + NADP(+) | cytoplasm | 1.1.1.2 | ZYRO0G10318g | -
r_0173: aldehyde dehydrogenase (acetaldehyde, NADP) | acetaldehyde + H2O + NADP(+) -> acetate + 2 H+ + NADPH | cytoplasm | 1.2.1.4 | C5DSI8_ZYGRC or C5DTH7_ZYGRC | -
arm_r_0112: acetyl-CoA synthetase (arm) | acetate + ATP + CoA -> pmet_r_0112 | cytoplasm | - | C5DSJ7_ZYGRC or C5DYN3_ZYGRC | -
r_0112No1: acetyl-CoA synthetase (No1) | pmet_r_0112 + 4.1708e-06 prot_C5DSJ7 -> acetyl-CoA + AMP + diphosphate | cytoplasm | - | C5DSJ7_ZYGRC | -
r_0112No2: acetyl-CoA synthetase (No2) | pmet_r_0112 + 4.1708e-06 prot_C5DYN3 -> acetyl-CoA + AMP + diphosphate | cytoplasm | - | C5DYN3_ZYGRC | -
r_0177: aldehyde dehydrogenase (indole-3-acetaldehyde, NADP) | H2O + indol-3-ylacetaldehyde + NADP(+) -> 2 H+ + indole-3-acetate + NADPH | cytoplasm | 1.2.1.4 | C5DSI8_ZYGRC or C5DTH7_ZYGRC | -
arm_r_0182: aldehyde dehydrogenase (isobutyl alcohol, NAD) (arm) | H+ + isobutyraldehyde + NADH -> pmet_r_0182 | cytoplasm | - | ZYRO0C12562g or ZYRO0G03410g or ZYRO0C12562g or C5DYB4_ZYGRC | -
r_0182No1: aldehyde dehydrogenase (isobutyl alcohol, NAD) (No1) | 8.0515e-06 prot_C5DTZ6 + pmet_r_0182 -> isobutanol + NAD | cytoplasm | - | ZYRO0C12562g | -
r_0182No2: aldehyde dehydrogenase (isobutyl alcohol, NAD) (No2) | 8.0515e-06 prot_C5DZD3 + pmet_r_0182 -> isobutanol + NAD | cytoplasm | - | ZYRO0G03410g | -
r_0182No3: aldehyde dehydrogenase (isobutyl alcohol, NAD) (No3) | 8.0515e-06 prot_C5DYB4 + pmet_r_0182 -> isobutanol + NAD | cytoplasm | - | ZYRO0C12562g | -
r_0064: 3-methyl-2-oxopentanoate decarboxylase | (S)-3-methyl-2-oxopentanoate + H+ -> 2-methylbutanal + CO2 | cytoplasm | 4.1.1.-, 4.1.1.1, 4.1.1.43, 4.1.1.74 | C5DQ40_ZYGRC or C5DX22_ZYGRC | -
r_0168: aldehyde dehydrogenase (2-methylbutanol, NADP) | 2-methylbutanal + H+ + NADPH -> 2-methylbutanol + NADP(+) | cytoplasm | 1.1.1.-, 1.1.1.2 | ZYRO0G10318g or ZYRO0F10032g | -
arm_r_0166: aldehyde dehydrogenase (2-methylbutanol, NAD) (arm) | 2-methylbutanal + H+ + NADH -> pmet_r_0166 | cytoplasm | - | ZYRO0C12562g or ZYRO0G03410g or ZYRO0C12562g or C5DYB4_ZYGRC | -
r_0166No1: aldehyde dehydrogenase (2-methylbutanol, NAD) (No1) | pmet_r_0166 + 8.0515e-06 prot_C5DTZ6 -> 2-methylbutanol + NAD | cytoplasm | - | ZYRO0C12562g | -
r_0166No2: aldehyde dehydrogenase (2-methylbutanol, NAD) (No2) | pmet_r_0166 + 8.0515e-06 prot_C5DZD3 -> 2-methylbutanol + NAD | cytoplasm | - | ZYRO0G03410g | -
r_0166No3: aldehyde dehydrogenase (2-methylbutanol, NAD) (No3) | pmet_r_0166 + 8.0515e-06 prot_C5DYB4 -> 2-methylbutanol + NAD | cytoplasm | - | ZYRO0C12562g | -
r_0072: 4-methyl-2-oxopentanoate decarboxylase | 4-methyl-2-oxopentanoate + H+ -> 3-methylbutanal + CO2 | cytoplasm | 4.1.1.- | C5DQ40_ZYGRC or C5DX22_ZYGRC | -
r_0181: aldehyde dehydrogenase (isoamyl alcohol, NADP) | 3-methylbutanal + H+ + NADPH -> isoamylol + NADP(+) | cytoplasm | 1.1.1.2 | ZYRO0G10318g | -
arm_r_0179: aldehyde dehydrogenase (isoamyl alcohol, NAD) (arm) | 3-methylbutanal + H+ + NADH -> pmet_r_0179 | cytoplasm | - | ZYRO0C12562g or ZYRO0G03410g or ZYRO0C12562g or C5DYB4_ZYGRC | -
r_0179No1: aldehyde dehydrogenase (isoamyl alcohol, NAD) (No1) | 8.0515e-06 prot_C5DTZ6 + pmet_r_0179 -> isoamylol + NAD | cytoplasm | - | ZYRO0C12562g | -
r_0179No2: aldehyde dehydrogenase (isoamyl alcohol, NAD) (No2) | 8.0515e-06 prot_C5DZD3 + pmet_r_0179 -> isoamylol + NAD | cytoplasm | - | ZYRO0G03410g | -
r_0179No3: aldehyde dehydrogenase (isoamyl alcohol, NAD) (No3) | 8.0515e-06 prot_C5DYB4 + pmet_r_0179 -> isoamylol + NAD | cytoplasm | - | ZYRO0C12562g | -
r_0165: mitochondrial alcohol dehydrogenase | acetaldehyde + H+ + NADH -> ethanol + NAD | mitochondrion | 1.1.1.1 | ZYRO0C12562g or ZYRO0G03410g or ZYRO0C12562g | -
r_0167: aldehyde dehydrogenase (2-methylbutanol, NAD) | 2-methylbutanal + H+ + NADH -> 2-methylbutanol + NAD | mitochondrion | 1.1.1.1 | ZYRO0C12562g or ZYRO0G03410g or ZYRO0C12562g | -
r_0170: aldehyde dehydrogenase (2-phenylethanol, NAD) | H+ + NADH + phenylacetaldehyde -> 2-phenylethanol + NAD | mitochondrion | 1.1.1.1 | ZYRO0C12562g or ZYRO0G03410g or ZYRO0C12562g | -
r_0171: aldehyde dehydrogenase (2-phenylethanol, NADP) | H+ + NADPH + phenylacetaldehyde -> 2-phenylethanol + NADP(+) | cytoplasm | 1.1.1.2 | ZYRO0G10318g | -
r_0172: aldehyde dehydrogenase (3-aminopropanal, NAD) | 3-aminopropanal + H2O + NAD -> beta-alanine + 2 H+ + NADH | cytoplasm | 1.2.1.3 | ZYRO0A07216g or C5DPZ0_ZYGRC | -
r_0174: aldehyde dehydrogenase (acetylaldehyde, NAD) | acetaldehyde + H2O + NAD -> acetate + 2 H+ + NADH | mitochondrion | 1.2.1.5 | C5DSI8_ZYGRC or C5DTH7_ZYGRC | -
arm_r_0113: acetyl-CoA synthetase (arm) | acetate + ATP + CoA -> pmet_r_0113 | mitochondrion | - | C5DSJ7_ZYGRC or C5DYN3_ZYGRC | -
r_0113No1: acetyl-CoA synthetase (No1) | 4.1708e-06 prot_C5DSJ7 [cytoplasm] + pmet_r_0113 [mitochondrion] -> acetyl-CoA [mitochondrion] + AMP [mitochondrion] + diphosphate [mitochondrion] | several | - | C5DSJ7_ZYGRC | -
r_0113No2: acetyl-CoA synthetase (No2) | 4.1708e-06 prot_C5DYN3 [cytoplasm] + pmet_r_0113 [mitochondrion] -> acetyl-CoA [mitochondrion] + AMP [mitochondrion] + diphosphate [mitochondrion] | several | - | C5DYN3_ZYGRC | -
r_0175: aldehyde dehydrogenase (acetylaldehyde, NADP) | acetaldehyde + H2O + NADP(+) -> acetate + 2 H+ + NADPH | mitochondrion | 1.2.1.5 | C5DSI8_ZYGRC or C5DTH7_ZYGRC | -
r_0176: aldehyde dehydrogenase (indole-3-acetaldehyde, NAD) | H2O + indol-3-ylacetaldehyde + NAD -> 2 H+ + indole-3-acetate + NADH | mitochondrion | 1.2.1.5 | C5DSI8_ZYGRC or C5DTH7_ZYGRC | -
r_0178: aldehyde dehydrogenase (indole-3-acetaldehyde, NADP) | H2O + indol-3-ylacetaldehyde + NADP(+) -> 2 H+ + indole-3-acetate + NADPH | mitochondrion | 1.2.1.5 | C5DSI8_ZYGRC or C5DTH7_ZYGRC | -
r_0180: aldehyde dehydrogenase (isoamyl alcohol, NAD) | 3-methylbutanal + H+ + NADH -> isoamylol + NAD | mitochondrion | 1.1.1.1 | ZYRO0C12562g or ZYRO0G03410g or ZYRO0C12562g | -
r_0183: aldehyde dehydrogenase (isobutyl alcohol, NAD) | H+ + isobutyraldehyde + NADH -> isobutanol + NAD | mitochondrion | 1.1.1.1 | ZYRO0C12562g or ZYRO0G03410g or ZYRO0C12562g | -
r_0185: aldehyde dehydrogenase (phenylacetaldehyde, NAD) | H2O + NAD + phenylacetaldehyde -> 2 H+ + NADH + phenylacetic acid | cytoplasm | 1.2.1.3 | ZYRO0A07216g or C5DPZ0_ZYGRC | -
r_0187: aldehyde dehydrogenase (tryptophol, NAD) | H+ + indol-3-ylacetaldehyde + NADH -> NAD + tryptophol | mitochondrion | 1.1.1.1 | ZYRO0C12562g or ZYRO0G03410g or ZYRO0C12562g | -
r_0201: Aminobutyraldehyde dehydrogenase | 4-aminobutanal + H2O + NAD -> gamma-aminobutyrate + 2 H+ + NADH | mitochondrion | 1.2.1.5 | C5DSI8_ZYGRC or C5DTH7_ZYGRC | -
r_0567: indole-3-pyruvate decarboxylase | H+ + indole-3-pyruvate -> CO2 + indol-3-ylacetaldehyde | cytoplasm | 4.1.1.-, 4.1.1.1, 4.1.1.43, 4.1.1.74 | C5DQ40_ZYGRC or C5DX22_ZYGRC | -
arm_r_0186: aldehyde dehydrogenase (tryptophol, NAD) (arm) | H+ + indol-3-ylacetaldehyde + NADH -> pmet_r_0186 | cytoplasm | - | ZYRO0C12562g or ZYRO0G03410g or ZYRO0C12562g or C5DYB4_ZYGRC | -
r_0186No1: aldehyde dehydrogenase (tryptophol, NAD) (No1) | 8.0515e-06 prot_C5DTZ6 + pmet_r_0186 -> NAD + tryptophol | cytoplasm | - | ZYRO0C12562g | -
r_0186No2: aldehyde dehydrogenase (tryptophol, NAD) (No2) | 8.0515e-06 prot_C5DZD3 + pmet_r_0186 -> NAD + tryptophol | cytoplasm | - | ZYRO0G03410g | -
r_0186No3: aldehyde dehydrogenase (tryptophol, NAD) (No3) | 8.0515e-06 prot_C5DYB4 + pmet_r_0186 -> NAD + tryptophol | cytoplasm | - | ZYRO0C12562g | -
r_0884: phosphoenolpyruvate carboxykinase | ATP + oxaloacetate -> ADP + CO2 + phosphoenolpyruvate | cytoplasm | 4.1.1.49 | C5DSF5_ZYGRC | -
r_0366_REV: enolase (reversible) | H2O + phosphoenolpyruvate -> 2-phospho-D-glyceric acid | cytoplasm | 4.2.1.11 | C5DTW4_ZYGRC | -
r_0366: enolase | 2-phospho-D-glyceric acid -> H2O + phosphoenolpyruvate | cytoplasm | 4.2.1.11 | C5DTW4_ZYGRC | -
r_0962No1: pyruvate kinase (No1) | ADP + H+ + phosphoenolpyruvate + 1.1973e-06 prot_C5DV84 -> ATP + pyruvate | cytoplasm | - | C5DV84_ZYGRC | -
r_0959: pyruvate decarboxylase | H+ + pyruvate -> acetaldehyde + CO2 | cytoplasm | 4.1.1.-, 4.1.1.1, 4.1.1.43, 4.1.1.74 | C5DQ40_ZYGRC or C5DX22_ZYGRC | -
r_0095: acetaldehyde condensation | 2 acetaldehyde -> (R)-acetoin | cytoplasm | 4.1.1.-, 4.1.1.1, 4.1.1.43, 4.1.1.74 | C5DQ40_ZYGRC or C5DX22_ZYGRC | -
r_0960: pyruvate decarboxylase (acetoin-forming) | acetaldehyde + H+ + pyruvate -> (R)-acetoin + CO2 | cytoplasm | 4.1.1.-, 4.1.1.1, 4.1.1.43, 4.1.1.74 | C5DQ40_ZYGRC or C5DX22_ZYGRC | -
r_2115: alcohol dehydrogenase, (acetaldehyde to ethanol) | acetaldehyde + H+ + NADH -> ethanol + NAD | cytoplasm | 1.1.1.1 | ZYRO0C12562g or ZYRO0G03410g or ZYRO0C12562g | -
r_0163: alcohol dehydrogenase (ethanol to acetaldehyde) | ethanol + NAD -> acetaldehyde + H+ + NADH | cytoplasm | 1.1.1.1 | ZYRO0C12562g or ZYRO0G03410g or ZYRO0C12562g | -
r_2116: acetaldehyde dehydrogenase | acetaldehyde + H2O + NAD -> acetate + H+ + NADH | cytoplasm | 1.2.1.3 | ZYRO0A07216g or C5DSI8_ZYGRC or C5DTH7_ZYGRC or C5DPZ0_ZYGRC | -
arm_r_0893_REV: phosphoglycerate mutase (reversible) (arm) | 2-phospho-D-glyceric acid -> pmet_r_0893_REV | cytoplasm | - | ZYRO0A05896g or C5DTS1_ZYGRC | -
r_0893_REVNo1: phosphoglycerate mutase (reversible) (No1) | 5.2411e-07 prot_C5DPT2 + pmet_r_0893_REV -> 3-phosphonato-D-glycerate(3-) | cytoplasm | - | ZYRO0A05896g | -
arm_r_0893: phosphoglycerate mutase (arm) | 3-phosphonato-D-glycerate(3-) -> pmet_r_0893 | cytoplasm | - | ZYRO0A05896g or C5DTS1_ZYGRC | -
r_0893No1: phosphoglycerate mutase (No1) | pmet_r_0893 + 5.2411e-07 prot_C5DPT2 -> 2-phospho-D-glyceric acid | cytoplasm | - | ZYRO0A05896g | -
r_0893No2: phosphoglycerate mutase (No2) | 5.2411e-07 prot_C5DTS1 + pmet_r_0893 -> 2-phospho-D-glyceric acid | cytoplasm | - | C5DTS1_ZYGRC | -
r_0892_REVNo1: phosphoglycerate kinase (reversible) (No1) | 3-phosphonato-D-glycerate(3-) + ATP + 7.8468e-07 prot_C5E496 -> 1,3-bisphospho-D-glycerate + ADP | cytoplasm | - | C5E496_ZYGRC | -
r_0356No1: diphosphoglyceromutase (No1) | 1,3-bisphospho-D-glycerate + 5.2411e-07 prot_C5DTS1 -> 2,3-bisphospho-D-glyceric acid + H+ | cytoplasm | - | C5DTS1_ZYGRC | -
r_0356_REVNo1: diphosphoglyceromutase (reversible) (No1) | 2,3-bisphospho-D-glyceric acid + H+ + 5.2411e-07 prot_C5DTS1 -> 1,3-bisphospho-D-glycerate | cytoplasm | - | C5DTS1_ZYGRC | -
r_0892No1: phosphoglycerate kinase (No1) | 1,3-bisphospho-D-glycerate + ADP + 2.8842e-07 prot_C5E496 -> 3-phosphonato-D-glycerate(3-) + ATP | cytoplasm | - | C5E496_ZYGRC | -
r_0486_REVNo1: glyceraldehyde-3-phosphate dehydrogenase (reversible) (No1) | 1,3-bisphospho-D-glycerate + H+ + NADH + 3.7742e-06 prot_C5E0E4 -> glyceraldehyde 3-phosphate + NAD + phosphate | cytoplasm | - | C5E0E4_ZYGRC | -
r_0486No1: glyceraldehyde-3-phosphate dehydrogenase (No1) | glyceraldehyde 3-phosphate + NAD + phosphate + 9.5785e-06 prot_C5E0E4 -> 1,3-bisphospho-D-glycerate + H+ + NADH | cytoplasm | - | C5E0E4_ZYGRC | -
r_0450_REVNo1: fructose-bisphosphate aldolase (reversible) (No1) | dihydroxyacetone phosphate + glyceraldehyde 3-phosphate + 0.13889 prot_C5E4J1 -> D-fructose 1,6-bisphosphate | cytoplasm | - | C5E4J1_ZYGRC | -
r_0449: fructose-bisphosphatase | D-fructose 1,6-bisphosphate + H2O -> D-fructose 6-phosphate + phosphate | cytoplasm | 3.1.3.11 | C5DRC2_ZYGRC | -
arm_r_0886: phosphofructokinase (arm) | ATP + D-fructose 6-phosphate -> pmet_r_0886 | cytoplasm | - | C5DRF9_ZYGRC or C5DVS9_ZYGRC | -
r_0886No1: phosphofructokinase (No1) | pmet_r_0886 + 7.7809e-07 prot_C5DRF9 -> ADP + D-fructose 1,6-bisphosphate + H+ | cytoplasm | - | C5DRF9_ZYGRC | -
r_0450No1: fructose-bisphosphate aldolase (No1) | D-fructose 1,6-bisphosphate + 4.3066e-06 prot_C5E4J1 -> dihydroxyacetone phosphate + glyceraldehyde 3-phosphate | cytoplasm | - | C5E4J1_ZYGRC | -
r_1054No1: triose-phosphate isomerase (No1) | dihydroxyacetone phosphate + 5.5556e-07 prot_C5E0G0 -> glyceraldehyde 3-phosphate | cytoplasm | - | C5E0G0_ZYGRC | -
r_1054_REVNo1: triose-phosphate isomerase (reversible) (No1) | glyceraldehyde 3-phosphate + 1.6633e-08 prot_C5E0G0 -> dihydroxyacetone phosphate | cytoplasm | - | C5E0G0_ZYGRC | -
r_0322_REVNo1: D-fructose 1-phosphate D-glyceraldehyde-3-phosphate-lyase (reversible) (No1) | D-glyceraldehyde + dihydroxyacetone phosphate + 0.13889 prot_C5E4J1 -> D-fructose 1-phosphate | cytoplasm | - | C5E4J1_ZYGRC | -
r_0322No1: D-fructose 1-phosphate D-glyceraldehyde-3-phosphate-lyase (No1) | D-fructose 1-phosphate + 4.5687e-05 prot_C5E4J1 -> D-glyceraldehyde + dihydroxyacetone phosphate | cytoplasm | - | C5E4J1_ZYGRC | -
r_0990_REVNo1: sedoheptulose 1,7-bisphosphate D-glyceraldehyde-3-phosphate-lyase (reversible) (No1) | D-erythrose 4-phosphate + dihydroxyacetone phosphate + 0.13889 prot_C5E4J1 -> sedoheptulose 1,7-bisphosphate | cytoplasm | - | C5E4J1_ZYGRC | -
r_2126: sedoheptulose bisphosphatase | sedoheptulose 1,7-bisphosphate -> phosphate + sedoheptulose 7-phosphate | cytoplasm | 3.1.3.37 | C5DV40_ZYGRC | -
arm_r_0887: phosphofructokinase (s7p) (arm) | ATP + sedoheptulose 7-phosphate -> pmet_r_0887 | cytoplasm | - | C5DRF9_ZYGRC or C5DVS9_ZYGRC | -
r_0887No1: phosphofructokinase (s7p) (No1) | 7.7809e-07 prot_C5DRF9 + pmet_r_0887 -> ADP + H+ + sedoheptulose 1,7-bisphosphate | cytoplasm | - | C5DRF9_ZYGRC | -
r_0990No1: sedoheptulose 1,7-bisphosphate D-glyceraldehyde-3-phosphate-lyase (No1) | sedoheptulose 1,7-bisphosphate + 0.092593 prot_C5E4J1 -> D-erythrose 4-phosphate + dihydroxyacetone phosphate | cytoplasm | - | C5E4J1_ZYGRC | -
r_0887No2: phosphofructokinase (s7p) (No2) | 7.7809e-07 prot_C5DVS9 + pmet_r_0887 -> ADP + H+ + sedoheptulose 1,7-bisphosphate | cytoplasm | - | C5DVS9_ZYGRC | -
r_0886No2: phosphofructokinase (No2) | pmet_r_0886 + 7.7809e-07 prot_C5DVS9 -> ADP + D-fructose 1,6-bisphosphate + H+ | cytoplasm | - | C5DVS9_ZYGRC | -
r_0467_REVNo1: glucose-6-phosphate isomerase (reversible) (No1) | D-fructose 6-phosphate + 4.2735e-07 prot_C5DP01 -> D-glucose 6-phosphate | cytoplasm | - | C5DP01_ZYGRC | -
r_0888: phosphoglucomutase | D-glucose 6-phosphate -> D-glucose 1-phosphate | cytoplasm | 5.4.2.2 | C5DZ94_ZYGRC | -
r_0888_REV: phosphoglucomutase (reversible) | D-glucose 1-phosphate -> D-glucose 6-phosphate | cytoplasm | 5.4.2.2 | C5DZ94_ZYGRC | -
r_0467No1: glucose-6-phosphate isomerase (No1) | D-glucose 6-phosphate + 2.7778e-07 prot_C5DP01 -> D-fructose 6-phosphate | cytoplasm | - | C5DP01_ZYGRC | -
r_0893_REVNo2: phosphoglycerate mutase (reversible) (No2) | 5.2411e-07 prot_C5DTS1 + pmet_r_0893_REV -> 3-phosphonato-D-glycerate(3-) | cytoplasm | - | C5DTS1_ZYGRC | -
arm_r_0114: acetyl-CoA synthetase nuclear (arm) | acetate + ATP + CoA -> pmet_r_0114 | nucleus | - | C5DSJ7_ZYGRC or C5DYN3_ZYGRC | -
r_0114No1: acetyl-CoA synthetase nuclear (No1) | 4.1708e-06 prot_C5DSJ7 [cytoplasm] + pmet_r_0114 [nucleus] -> acetyl-CoA [nucleus] + AMP [nucleus] + diphosphate [nucleus] | several | - | C5DSJ7_ZYGRC | -
r_0114No2: acetyl-CoA synthetase nuclear (No2) | 4.1708e-06 prot_C5DYN3 [cytoplasm] + pmet_r_0114 [nucleus] -> acetyl-CoA [nucleus] + AMP [nucleus] + diphosphate [nucleus] | several | - | C5DYN3_ZYGRC | -
arm_r_0169: aldehyde dehydrogenase (2-phenylethanol, NAD) (arm) | H+ + NADH + phenylacetaldehyde -> pmet_r_0169 | cytoplasm | - | ZYRO0C12562g or ZYRO0G03410g or ZYRO0C12562g or C5DYB4_ZYGRC | -
r_0169No1: aldehyde dehydrogenase (2-phenylethanol, NAD) (No1) | 8.0515e-06 prot_C5DTZ6 + pmet_r_0169 -> 2-phenylethanol + NAD | cytoplasm | - | ZYRO0C12562g | -
r_0169No2: aldehyde dehydrogenase (2-phenylethanol, NAD) (No2) | 8.0515e-06 prot_C5DZD3 + pmet_r_0169 -> 2-phenylethanol + NAD | cytoplasm | - | ZYRO0G03410g | -
r_0169No3: aldehyde dehydrogenase (2-phenylethanol, NAD) (No3) | 8.0515e-06 prot_C5DYB4 + pmet_r_0169 -> 2-phenylethanol + NAD | cytoplasm | - | ZYRO0C12562g | -
r_0443No1: formaldehyde dehydrogenase (No1) | formaldehyde + glutathione + NAD + 3.1458e-06 prot_C5DYB4 -> H+ + NADH + S-formylglutathione | cytoplasm | - | C5DYB4_ZYGRC | -
r_0501No1: glycine cleavage system (No1) | L-glycine [mitochondrion] + NAD [mitochondrion] + THF [mitochondrion] + 3.0899e-07 prot_C5DPI0 [cytoplasm] + 3.0899e-07 prot_C5DSK7 [cytoplasm] + 3.0899e-07 prot_C5DXA8 [cytoplasm] + 3.0899e-07 prot_C5E4R6 [cytoplasm] -> 5,10-methylenetetrahydrofolate [mitochondrion] + ammonium [mitochondrion] + CO2 [mitochondrion] + NADH [mitochondrion] | several | - | C5DSK7_ZYGRC and C5DPI0_ZYGRC and C5DXA8_ZYGRC and C5E4R6_ZYGRC | -
arm_r_0533: hexokinase (D-fructose:ATP) (arm) | ATP + D-fructose -> pmet_r_0533 | cytoplasm | - | C5DS77_ZYGRC or C5E4Z1_ZYGRC | -
r_0533No1: hexokinase (D-fructose:ATP) (No1) | pmet_r_0533 + 4.9781e-06 prot_C5DS77 -> ADP + D-fructose 6-phosphate + H+ | cytoplasm | - | C5DS77_ZYGRC | -
r_0533No2: hexokinase (D-fructose:ATP) (No2) | pmet_r_0533 + 4.9781e-06 prot_C5E4Z1 -> ADP + D-fructose 6-phosphate + H+ | cytoplasm | - | C5E4Z1_ZYGRC | -
arm_r_0534: hexokinase (D-glucose:ATP) (arm) | ATP + D-glucose -> pmet_r_0534 | cytoplasm | - | C5DS77_ZYGRC or ZYRO0F17864g or C5E4Z1_ZYGRC | -
r_0534No1: hexokinase (D-glucose:ATP) (No1) | 4.9781e-06 prot_C5DS77 + pmet_r_0534 -> ADP + D-glucose 6-phosphate + H+ | cytoplasm | - | C5DS77_ZYGRC | -
r_0534No2: hexokinase (D-glucose:ATP) (No2) | pmet_r_0534 + 4.9781e-06 prot_C5DZ34 -> ADP + D-glucose 6-phosphate + H+ | cytoplasm | - | ZYRO0F17864g | -
r_0534No3: hexokinase (D-glucose:ATP) (No3) | 4.9781e-06 prot_C5E4Z1 + pmet_r_0534 -> ADP + D-glucose 6-phosphate + H+ | cytoplasm | - | C5E4Z1_ZYGRC | -
arm_r_0535: hexokinase (D-mannose:ATP) (arm) | ATP + D-mannose -> pmet_r_0535 | cytoplasm | - | C5DS77_ZYGRC or C5E4Z1_ZYGRC | -
r_0535No1: hexokinase (D-mannose:ATP) (No1) | 4.9781e-06 prot_C5DS77 + pmet_r_0535 -> ADP + D-mannose 6-phosphate + H+ | cytoplasm | - | C5DS77_ZYGRC | -
r_0535No2: hexokinase (D-mannose:ATP) (No2) | 4.9781e-06 prot_C5E4Z1 + pmet_r_0535 -> ADP + D-mannose 6-phosphate + H+ | cytoplasm | - | C5E4Z1_ZYGRC | -
r_0961No1: pyruvate dehydrogenase (No1) | CoA [mitochondrion] + NAD [mitochondrion] + pyruvate [mitochondrion] + 3.9739e-06 prot_C5DXA8 [cytoplasm] + 3.9739e-06 prot_C5DP81 [cytoplasm] + 3.9739e-06 prot_C5DQ72 [cytoplasm] + 3.9739e-06 prot_C5DSP9 [cytoplasm] -> acetyl-CoA [mitochondrion] + CO2 [mitochondrion] + NADH [mitochondrion] | several | - | C5DQ72_ZYGRC and C5DSP9_ZYGRC and C5DXA8_ZYGRC and C5DP81_ZYGRC | -
r_1030No1: tetrahydrofolate aminomethyltransferase (No1) | 5,10-methenyl-THF [mitochondrion] + H2O [mitochondrion] + 3.0899e-07 prot_C5DPI0 [cytoplasm] + 3.0899e-07 prot_C5DSK7 [cytoplasm] + 3.0899e-07 prot_C5DXA8 [cytoplasm] + 3.0899e-07 prot_C5E4R6 [cytoplasm] -> 5-formyltetrahydrofolic acid [mitochondrion] + H+ [mitochondrion] | several | - | C5DSK7_ZYGRC and C5DPI0_ZYGRC and C5DXA8_ZYGRC and C5E4R6_ZYGRC | -
r_0907: phosphopentomutase | alpha-D-ribose 1-phosphate(2-) -> ribose-5-phosphate | cytoplasm | 5.4.2.2, 5.4.2.7 | C5DZ94_ZYGRC or ZYRO0G14212g | -
r_0907_REV: phosphopentomutase (reversible) | ribose-5-phosphate -> alpha-D-ribose 1-phosphate(2-) | cytoplasm | 5.4.2.2, 5.4.2.7 | C5DZ94_ZYGRC or ZYRO0G14212g | -
r_1070: UDPglucose 4-epimerase | UDP-D-glucose -> UDP-D-galactose | cytoplasm | 5.1.3.2, 5.1.3.3 | C5DPK8_ZYGRC | -
r_1070_REV: UDPglucose 4-epimerase (reversible) | UDP-D-galactose -> UDP-D-glucose | cytoplasm | 5.1.3.2, 5.1.3.3 | C5DPK8_ZYGRC | -
r_0504No1: glycine-cleavage complex (lipoamide) (No1) | H+ [mitochondrion] + L-glycine [mitochondrion] + lipoamide [mitochondrion] + 4.2801e-07 prot_C5DPI0 [cytoplasm] + 4.2801e-07 prot_C5DSK7 [cytoplasm] + 4.2801e-07 prot_C5DXA8 [cytoplasm] + 4.2801e-07 prot_C5E4R6 [cytoplasm] -> CO2 [mitochondrion] + S(8)-aminomethyldihydrolipoamide [mitochondrion] | several | - | C5DSK7_ZYGRC and C5DPI0_ZYGRC and C5DXA8_ZYGRC and C5E4R6_ZYGRC | -
r_0509No1: glycine-cleavage system (lipoamide) (No1) | S(8)-aminomethyldihydrolipoamide [mitochondrion] + THF [mitochondrion] + 3.0899e-07 prot_C5DPI0 [cytoplasm] + 3.0899e-07 prot_C5DSK7 [cytoplasm] + 3.0899e-07 prot_C5DXA8 [cytoplasm] + 3.0899e-07 prot_C5E4R6 [cytoplasm] -> 5,10-methylenetetrahydrofolate [mitochondrion] + ammonium [mitochondrion] + dihydrolipoamide [mitochondrion] | several | - | C5DSK7_ZYGRC and C5DPI0_ZYGRC and C5DXA8_ZYGRC and C5E4R6_ZYGRC | -
arm_r_0505: glycine-cleavage complex (lipoamide) (arm) | dihydrolipoamide + NAD -> pmet_r_0505 | mitochondrion | - | (C5DSK7_ZYGRC and C5DPI0_ZYGRC and C5DXA8_ZYGRC and C5E4R6_ZYGRC) or (C5DY60_ZYGRC and C5DXA8_ZYGRC and C5DP90_ZYGRC) | -
r_0505No1: glycine-cleavage complex (lipoamide) (No1) | 3.0899e-07 prot_C5DPI0 [cytoplasm] + 3.0899e-07 prot_C5DSK7 [cytoplasm] + 3.0899e-07 prot_C5DXA8 [cytoplasm] + 3.0899e-07 prot_C5E4R6 [cytoplasm] + pmet_r_0505 [mitochondrion] -> H+ [mitochondrion] + lipoamide [mitochondrion] + NADH [mitochondrion] | several | - | C5DSK7_ZYGRC and C5DPI0_ZYGRC and C5DXA8_ZYGRC and C5E4R6_ZYGRC | -
r_0832No1: oxoglutarate dehydrogenase (lipoamide) (No1) | 2-oxoglutarate [mitochondrion] + H+ [mitochondrion] + lipoamide [mitochondrion] + 4.2801e-07 prot_C5DXA8 [cytoplasm] + 4.2801e-07 prot_C5DP90 [cytoplasm] + 4.2801e-07 prot_C5DY60 [cytoplasm] -> CO2 [mitochondrion] + S(8)-succinyldihydrolipoamide [mitochondrion] | several | - | C5DY60_ZYGRC and C5DXA8_ZYGRC and C5DP90_ZYGRC | -
r_0831No1: oxoglutarate dehydrogenase (dihydrolipoamide S-succinyltransferase) (No1) | CoA [mitochondrion] + S(8)-succinyldihydrolipoamide [mitochondrion] + 3.0899e-07 prot_C5DXA8 [cytoplasm] + 3.0899e-07 prot_C5DP90 [cytoplasm] + 3.0899e-07 prot_C5DY60 [cytoplasm] -> dihydrolipoamide [mitochondrion] + succinyl-CoA [mitochondrion] | several | - | C5DY60_ZYGRC and C5DXA8_ZYGRC and C5DP90_ZYGRC | -
r_0505No2: glycine-cleavage complex (lipoamide) (No2) | 3.0899e-07 prot_C5DXA8 [cytoplasm] + pmet_r_0505 [mitochondrion] + 3.0899e-07 prot_C5DP90 [cytoplasm] + 3.0899e-07 prot_C5DY60 [cytoplasm] -> H+ [mitochondrion] + lipoamide [mitochondrion] + NADH [mitochondrion] | several | - | C5DY60_ZYGRC and C5DXA8_ZYGRC and C5DP90_ZYGRC | -
r_0506No1: glycine-cleavage complex (lipoylprotein) (No1) | H+ [mitochondrion] + L-glycine [mitochondrion] + lipoylprotein [mitochondrion] + 3.0899e-07 prot_C5DPI0 [cytoplasm] + 3.0899e-07 prot_C5DSK7 [cytoplasm] + 3.0899e-07 prot_C5DXA8 [cytoplasm] + 3.0899e-07 prot_C5E4R6 [cytoplasm] -> CO2 [mitochondrion] + S(8)-aminomethyldihydrolipoylprotein [mitochondrion] | several | - | C5DSK7_ZYGRC and C5DPI0_ZYGRC and C5DXA8_ZYGRC and C5E4R6_ZYGRC | -
r_0507No1: glycine-cleavage complex (lipoylprotein) (No1) | S(8)-aminomethyldihydrolipoylprotein [mitochondrion] + THF [mitochondrion] + 3.0899e-07 prot_C5DPI0 [cytoplasm] + 3.0899e-07 prot_C5DSK7 [cytoplasm] + 3.0899e-07 prot_C5DXA8 [cytoplasm] + 3.0899e-07 prot_C5E4R6 [cytoplasm] -> 5,10-methylenetetrahydrofolate [mitochondrion] + ammonium [mitochondrion] + dihydrolipoylprotein [mitochondrion] | several | - | C5DSK7_ZYGRC and C5DPI0_ZYGRC and C5DXA8_ZYGRC and C5E4R6_ZYGRC | -
r_0508No1: glycine-cleavage complex (lipoylprotein) (No1) | dihydrolipoylprotein [mitochondrion] + NAD [mitochondrion] + 3.0899e-07 prot_C5DPI0 [cytoplasm] + 3.0899e-07 prot_C5DSK7 [cytoplasm] + 3.0899e-07 prot_C5DXA8 [cytoplasm] + 3.0899e-07 prot_C5E4R6 [cytoplasm] -> H+ [mitochondrion] + lipoylprotein [mitochondrion] + NADH [mitochondrion] | several | - | C5DSK7_ZYGRC and C5DPI0_ZYGRC and C5DXA8_ZYGRC and C5E4R6_ZYGRC | -